KBase model GCF_001605965.1: Ascorbate and aldarate metabolism
Organism: Pseudomonas koreensis
6 reactions and 5 genes.
The model file names no subsystems; reactions are grouped by the subsystem or pathway that their identifiers have in BiGG, VMH, KEGG or MetaCyc, so a group may be only a fragment of its pathway.

1. L-Arabinono-1,4-lactone lactonohydrolase, EC 3.1.1.15
   H2O + L-Arabinono-1,4-lactone -> H+ + L-Arabinonate  (cytosol)
   Genes: AYO71_RS22710
   KEGG R02526

2. L-Arabinonate hydro-lyase, EC 4.2.1.25
   L-Arabinonate -> H2O + 2-Dehydro-3-deoxy-L-pentonate  (cytosol)
   Genes: AYO71_RS18145
   KEGG R02522

3. galactarate hydro-lyase (5-dehydro-4-deoxy-D-glucarate-forming), EC 4.2.1.42
   D-Mucic acid -> H2O + 5-Dehydro-4-deoxy-D-glucarate  (cytosol)
   Genes: AYO71_RS06950
   KEGG R05608

4. 5-Dehydro-4-deoxy-D-glucarate hydro-lyase (decarboxylating), EC 4.2.1.41
   H+ + 5-Dehydro-4-deoxy-D-glucarate -> H2O + CO2 + 2,5-Dioxopentanoate  (cytosol)
   Genes: AYO71_RS06935
   KEGG R02279

5. D-glucarate hydro-lyase, EC 4.2.1.40
   D-Glucarate -> H2O + 2-Dehydro-3-deoxy-D-glucarate  (cytosol)
   Genes: AYO71_RS20165
   KEGG R08056

6. D-Glucarate hydro-lyase, EC 4.2.1.40
   D-Glucarate -> H2O + 5-Dehydro-4-deoxy-D-glucarate  (cytosol)
   Genes: AYO71_RS20165
   KEGG R02752